Fatty acid biosynthesis in Zhihengliuella halotolerans

Class: Lipid metabolism. Proteins placed by automatic annotation (unreviewed entries).

Member: beta-ketoacyl-[acyl-carrier-protein] synthase III (EC 2.3.1.180). Genes: fabH (EV380_1036, A0A4Q8ACU4)
  malonyl-[ACP] + acetyl-CoA + H(+) = 3-oxobutanoyl-[ACP] + CO2 + CoA [RHEA:12080]
Member: beta-ketoacyl-[acyl-carrier-protein] synthase I (EC 2.3.1.41); beta-ketoacyl-[acyl-carrier-protein] synthase II (EC 2.3.1.179). Genes: EV380_1038 (A0A4Q8ABD2)
  a fatty acyl-[ACP] + malonyl-[ACP] + H(+) = a 3-oxoacyl-[ACP] + holo-[ACP] + CO2 [RHEA:22836]
  (9Z)-hexadecenoyl-[ACP] + malonyl-[ACP] + H(+) = 3-oxo-(11Z)-octadecenoyl-[ACP] + holo-[ACP] + CO2 [RHEA:55040]
Other members. Genes: acpP (EV380_1037, A0A4V2G9S2)
